Cell cycle organisation > mitosis and meiosis > meiotic recombination > meiotic crossover > class II interference-insensitive crossover pathway > MUS81-independent pathway > endonuclease (FAN1)
Helianthus annuus, MapMan bin assignment (PLAZA 5.0)

Identifier: 13.3.5.5.2.2.1
Parent bin: Cell cycle organisation > mitosis and meiosis > meiotic recombination > meiotic crossover > class II interference-insensitive crossover pathway > MUS81-independent pathway

Genes assigned to this bin (1):
- HanXRQChr07g0204631
